# Protein biosynthesis > ribosome biogenesis > small ribosomal subunit (SSU) > SSU processome > pre-40S ribosomal subunit nuclear assembly > UtpB module > assembly factor (TOZ)

Organism: Solanum lycopersicum
Source: MapMan bin assignment (PLAZA 5.0)

Genes assigned to this bin (1):
- LOC101246325 (protein TORMOZ EMBRYO DEFECTIVE)

Identifier: 17.1.3.2.1.3.4
Parent bin: Protein biosynthesis > ribosome biogenesis > small ribosomal subunit (SSU) > SSU processome > pre-40S ribosomal subunit nuclear assembly > UtpB module
